L-lysine degradation via saccharopine pathway in Izhakiella australiensis

Class: Amino-acid degradation. Proteins placed by automatic annotation (unreviewed entries).

Sub-pathway: glutaryl-CoA from L-lysine
Step 6 of 6: dihydrolipoyllysine-residue succinyltransferase (EC 2.3.1.61). Genes: BTJ39_16300 (A0A1S8YIM5)
  N(6)-[(R)-dihydrolipoyl]-L-lysyl-[protein] + succinyl-CoA = N(6)-[(R)-S(8)-succinyldihydrolipoyl]-L-lysyl-[protein] + CoA [RHEA:15213]
